Protein homeostasis > ubiquitin-proteasome system > ubiquitin-fold protein conjugation > Cullin-based ubiquitylation complexes > CUL3-BTB E3 ubiquitin ligase complexes > BTB/POZ substrate adaptor activities > substrate adaptor (SETH6)
Davidia involucrata, MapMan bin assignment (PLAZA 5.0)

Identifier: 19.2.2.8.2.2.11
Parent bin: Protein homeostasis > ubiquitin-proteasome system > ubiquitin-fold protein conjugation > Cullin-based ubiquitylation complexes > CUL3-BTB E3 ubiquitin ligase complexes > BTB/POZ substrate adaptor activities

Genes assigned to this bin (1):
- Dinv33012
